Protein biosynthesis > ribosome biogenesis > large ribosomal subunit (LSU) > LSU proteome > component RPL27a
Prasinoderma coloniale, MapMan bin assignment (PLAZA 5.0)

Identifier: 17.1.2.1.28
Parent bin: Protein biosynthesis > ribosome biogenesis > large ribosomal subunit (LSU) > LSU proteome

Genes assigned to this bin (1):
- PRCOL_00003699
